Organism: Onychostoma macrolepis. Proteins placed by automatic annotation (unreviewed entries).

Member. Genes: G5714_012256 (A0A7J6CGL6), G5714_008968 (A0A7J6CR33)
  cholesterol(in) = cholesterol(out) [RHEA:39747]
Member: glucosylceramidase (EC 3.2.1.45); galactosylceramidase (EC 3.2.1.46). Genes: G5714_016282 (A0A7J6C7Y0)
  1-(beta-D-galactosyl)-N-dodecanoylsphing-4-enine + cholesterol = cholesteryl 3-beta-D-galactoside + N-dodecanoylsphing-4-enine [RHEA:70255]
  a beta-D-galactosyl-(1<->1')-N-acylsphing-4-enine + cholesterol = cholesteryl 3-beta-D-galactoside + an N-acylsphing-4-enine [RHEA:70235]
  beta-D-glucosyl-N-(9Z-octadecenoyl)-sphing-4E-enine + cholesterol = N-(9Z-octadecenoyl)-sphing-4-enine + cholesteryl 3-beta-D-glucoside [RHEA:58324]
  cholesteryl 3-beta-D-glucoside + H2O = cholesterol + D-glucose [RHEA:11956]
  a beta-D-glucosyl-(1<->1')-N-acylsphing-4-enine + H2O = an N-acylsphing-4-enine + D-glucose [RHEA:13269]
  a beta-D-galactosyl-(1<->1')-N-acylsphing-4-enine + H2O = D-galactose + an N-acylsphing-4-enine [RHEA:14297]
  a beta-D-glucosyl-(1<->1')-N-acylsphing-4-enine + cholesterol = cholesteryl 3-beta-D-glucoside + an N-acylsphing-4-enine [RHEA:58264]
  beta-D-xylosyl-(1<->1')-N-(9Z-octadecenoyl)-sphing-4-enine + cholesterol = cholesteryl 3-beta-D-xyloside + N-(9Z-octadecenoyl)-sphing-4-enine [RHEA:70251]
  beta-D-glucosyl-(1<->1)-N-octadecanoylsphing-4-enine + cholesterol = cholesteryl 3-beta-D-glucoside + N-octadecanoylsphing-4-enine [RHEA:70311]
  beta-D-glucosyl-N-octanoylsphing-4E-enine + cholesterol = N-octanoylsphing-4-enine + cholesteryl 3-beta-D-glucoside [RHEA:70303]
  beta-D-glucosyl-(1<->1')-N-(15Z-tetracosenoyl)-sphing-4-enine + cholesterol = N-(15Z-tetracosenoyl)-sphing-4-enine + cholesteryl 3-beta-D-glucoside [RHEA:70315]
  beta-D-glucosyl-N-dodecanoylsphing-4-enine + cholesterol = N-dodecanoylsphing-4-enine + cholesteryl 3-beta-D-glucoside [RHEA:70307]
  a beta-D-xylosyl-(1<->1')-N-acylsphing-4-enine + cholesterol = cholesteryl 3-beta-D-xyloside + an N-acylsphing-4-enine [RHEA:70239]

Pathway: cholesterol metabolism (steroid metabolism) in Onychostoma macrolepis.
